(R)-pantothenate biosynthesis in Gloeobacter kilaueensis JS1

Class: Cofactor biosynthesis. Proteins placed by automatic annotation (unreviewed entries).

Sub-pathway: (R)-pantoate from 3-methyl-2-oxobutanoate
Step 1 of 2: 3-methyl-2-oxobutanoate hydroxymethyltransferase (EC 2.1.2.11). Genes: panB (GKIL_1946, U5QGT4)
  (6R)-5,10-methylene-5,6,7,8-tetrahydrofolate + 3-methyl-2-oxobutanoate + H2O = 2-dehydropantoate + (6S)-5,6,7,8-tetrahydrofolate [RHEA:11824]
Step 2 of 2: 2-dehydropantoate 2-reductase (EC 1.1.1.169). Genes: panE (GKIL_1662, U5QGB7)
  (R)-pantoate + NADP(+) = 2-dehydropantoate + NADPH + H(+) [RHEA:16233]

Sub-pathway: beta-alanine from L-aspartate
Step 1 of 1: aspartate 1-decarboxylase (EC 4.1.1.11). Genes: panD (GKIL_3647, U5QM01)
  L-aspartate + H(+) = beta-alanine + CO2 [RHEA:19497]

Sub-pathway: (R)-pantothenate from (R)-pantoate and beta-alanine
Step 1 of 1: pantoate--beta-alanine ligase (AMP-forming) (EC 6.3.2.1); (d)CMP kinase (EC 2.7.4.25). Genes: panC (GKIL_1508, U5QJF6)
  (R)-pantoate + beta-alanine + ATP = (R)-pantothenate + AMP + diphosphate + H(+) [RHEA:10912]
  dCMP + ATP = dCDP + ADP [RHEA:25094]
  CMP + ATP = CDP + ADP [RHEA:11600]
